Hippo-Merlin signaling dysregulation
Canis familiaris pathway, WikiPathways WP4541
This pathway was inferred from Homo sapiens pathway WP4541.gpml (WP4541_r128259) with a 97.0% conversion rate.
Classified as: Hippo signaling pathway; disease pathway; altered Hippo signaling pathway; signaling pathway

The Hippo-Merlin(NF2) signaling pathway can become dysregulated at many points as observed in malignant mesothelioma cells. Extracellular signals via cadherin, CD44, integrin or RTKs, as well as various signaling pathway components, can affect NF2 tumor suppression. Direct alteration of merlin and LATS1/2 can also result in underphosphorylated (activated) YAP1(YY1AP1)/TAZ transcriptional coactivators, leading to the induction of pro-oncogene expression.
This pathway was created based on figure 1 from Sekido et al. Phosphorylation sites were added based on information from PhosphoSitePlus, www.phosphosite.org.

Interactions (the order is not curated; it follows the arrows of the diagram):
1. (FGFR2, KDR, INSR, FGFR3, IGF1R, KIT, FGFR1, EPHA2, EGFR, CSF1R, FGFR4, FLT1, FLT4, NGFR, MET, PDGFRA, PDGFRB, TEK, FLT3, NTRK1, NTRK2) -| NF2 {P at Ser518}
2. NF2 {P at Ser518} -| PTK2
3. NF2 {P at Ser518} -| LIN28B
4. NF2 {P at Ser518} -> STK3:MST1 {P at Thr183}:SAV1 complex
5. NF2 {P at Ser518} -> NF2 [nucleus] (dashed line)
6. LIN28B -| MIR98
7. MIR98 -| (MYC, NRAS, HRAS, KRAS)
8. STK3:MST1 {P at Thr183}:SAV1 complex -> LATS2 {P at Thr1041}:LATS1 {P at Thr1079} complex
9. LATS2 {P at Thr1041}:LATS1 {P at Thr1079} complex -| YAP1 {P at Thr83, P at Tyr407, P at Ser127}:WWTR1 {P at Ser89} complex
10. YAP1 {P at Thr83, P at Tyr407, P at Ser127}:WWTR1 {P at Ser89} complex -> YAP1:WWTR1 complex (dashed line)
11. YAP1 {P at Thr83, P at Tyr407, P at Ser127}:WWTR1 {P at Ser89} complex binds (TEAD1, TEAD2, TEAD3, TEAD4) (inhibited by VGLL4 [nucleus])
12. YAP1 {P at Thr83, P at Tyr407, P at Ser127}:WWTR1 {P at Ser89} complex drives transcription or translation of (CCND1, PLCB4, CCN2, FOXM1)
13. NF2 [nucleus] -| DCAF1:CUL4A:DDB1:RBX1 complex
14. DCAF1:CUL4A:DDB1:RBX1 complex -| LATS2:LATS1 {Ub} complex
15. LATS2:LATS1 {Ub} complex -| YAP1 {P at Thr83, P at Tyr407, P at Ser127}:WWTR1 {P at Ser89} complex
16. (ITGA1, ITGA2, ITGA3, ITGA4, ITGA5, ITGA6, ITGA7, ITGA8, ITGA9, ITGA10, ITGA11, ITGAD, ITGAE, ITGAL, ITGAM, ITGAV, ITGA2B, ITGAX, ITGB1, ITGB2, ITGB3, ITGB4, ITGB5, ITGB6, ITGB7, ITGB8) binds PTK2
17. (CDH1, CDH10, CDH11, CDH12, CDH13, CDH15, CDH16, CDH17, CDH18, CDH19, CDH2, CDH20, CDH22, CDH24, CDH3, CDH4, CDH5, CDH6, CDH7, CDH8, CDH9) binds (CTNNB1, CTNNA1)
18. (CTNNB1, CTNNA1) -> NF2 {P at Ser518}
19. CD44 <-> NF2 {P at Ser518} (dashed line)
20. NF2 RNA -> NF2 {P at Ser518} (inhibited by microRNA; dashed line)
21. AMOT <-> NF2 {P at Ser518} (dashed line)
22. (PRKACA, PRKACB, PRKACG, PRKAR1A, PRKAR2A, PRKAR2B, PRKAR1B, PAK5, PAK3, PAK6, PAK4, PAK1, PAK2) -| NF2 {P at Ser518}
23. PPP1R14A -| PPP1R12A:PPP1CA:PPP1CB:PPP1CC complex
24. PPP1R12A:PPP1CA:PPP1CB:PPP1CC complex -> NF2 {P at Ser518}
25. CXCL10 -> LATS2 {P at Thr1041}:LATS1 {P at Thr1079} complex
26. AJUBA -> LATS2 {P at Thr1041}:LATS1 {P at Thr1079} complex

Genes and proteins (119): CDH1, CDH10, CDH11, CDH12, CDH13, CDH15, CDH16, CDH17, CDH18, CDH19, CDH2, CDH20, CDH22, CDH24, CDH3, CDH4, CDH5, CDH6, CDH7, CDH8, CDH9, PRKACA, PRKACB, PRKAR1A, PRKAR2A, PRKAR2B, ITGA1, ITGA2, ITGA3, ITGA4, ITGA5, ITGA6, ITGA7, ITGA8, ITGA9, ITGA10, ITGA11, ITGAD, ITGAE, ITGAL, ITGAM, ITGAV, ITGA2B, ITGAX, ITGB1, ITGB2, ITGB3, ITGB4, ITGB5, ITGB6, ITGB7, ITGB8, PRKAR1B, LATS2, STK3, LATS1, NF2, MST1, TEAD1, YAP1, WWTR1, TEAD2, TEAD3, TEAD4, FGFR2, KDR, INSR, FGFR3, IGF1R, KIT, FGFR1, EPHA2, EGFR, CSF1R, FGFR4, FLT1, FLT4, NGFR, MET, PDGFRA, PDGFRB, TEK, FLT3, NTRK1, NTRK2, CXCL10, CD44, PAK5, SAV1, PAK3, PAK6, PPP1R14A, CTNNB1, CCND1, MYC, PTK2, PLCB4, AMOT, LIN28B, PAK4, CCN2, VGLL4, NRAS, HRAS, PPP1R12A, FOXM1, PAK1, AJUBA, PAK2, KRAS, CTNNA1, MIR98, PPP1CA, PPP1CB, PPP1CC, DCAF1, CUL4A, DDB1, RBX1

Diagram labels: Integrin; Cadherin; RTK; PKA; PAK; Degradation; Cytoplasmic retention; Nucleus; Pro-oncogenic genes
Notes on components:
- PAK5: PAK,PKAMerlin
- PAK3: PAK,PKAMerlin
- PAK6: PAK,PKAMerlin
- PAK4: PAK,PKAMerlin
- PAK1: PAK,PKAMerlin
- PAK2: PAK,PKAMerlin
References:
- Sekido Y (2018) Targeting the Hippo Pathway Is a New Potential Therapeutic Modality for Malignant Mesothelioma. Cancers (Basel). PMID 29565815